Organism: Mycolicibacterium wolinskyi. Proteins placed by automatic annotation (unreviewed entries).

Member: glutamate--cysteine ligase (EC 6.3.2.2). Genes: egtA (AFM11_19580, A0A132PL11)
  L-cysteine + L-glutamate + ATP = gamma-L-glutamyl-L-cysteine + ADP + phosphate + H(+) [RHEA:13285]
Member: L-histidine N(alpha)-methyltransferase (EC 2.1.1.44). Genes: egtD (AFM11_19595, A0A132PK34)
  L-histidine + 3 S-adenosyl-L-methionine = hercynine + 3 S-adenosyl-L-homocysteine + 3 H(+) [RHEA:38471]
Member: gamma-glutamyl hercynylcysteine S-oxide synthase (EC 1.14.99.50). Genes: egtB (AFM11_19585, A0A132PK63)
  gamma-L-glutamyl-L-cysteine + hercynine + O2 = gamma-L-glutamyl-hercynylcysteine S-oxide + H2O [RHEA:42672]
Member: gamma-glutamyl hercynylcysteine S-oxide hydrolase (EC 3.5.1.118). Genes: egtC (AFM11_19590, A0A132PKA7)
  gamma-L-glutamyl-hercynylcysteine S-oxide + H2O = S-(hercyn-2-yl)-L-cysteine S-oxide + L-glutamate [RHEA:42684]
Member: hercynylcysteine S-oxide lyase (EC 4.4.1.36). Genes: egtE (AFM11_19600, A0A132PK31)
  S-(hercyn-2-yl)-L-cysteine S-oxide + AH2 + H(+) = ergothioneine + pyruvate + A + NH4(+) [RHEA:42688]

Pathway: ergothioneine biosynthesis (amino-acid biosynthesis) in Mycolicibacterium wolinskyi.
